Organism: Rattus norvegicus (translated from human by orthology)
Evidence: text mining, prediction, high-throughput screens or automatic expansion of pathway diagrams; not curated as such by hand

Text-mined or predicted regulation:
Gli2 induces transcription of [this gene product] [TFactS, DoRothEA confidence D; PMID 14691458]
Transcription factors without a cited paper, each regulates transcription of [this gene product]: A0A8I6ASJ8, A6IXY6, Fos, Max, Mxi1, Nfya, Nfyb, Sp1 [ENCODE-proximal]; Cebpz, Sp2, Srebf1 [ReMap, DoRothEA confidence D]; E2f4 [ENCODE-proximal, RegNetwork, TRED, DoRothEA confidence D]; Egr1, Tfap2c [PAZAR, DoRothEA confidence D]; Irf3 [ENCODE-proximal, ReMap, DoRothEA confidence D]

Target: Cks1l
Identifier: F1M990